# Lipoic acid metabolism - Prodigiosinella confusarubida ATCC 39006
KEGG pathway sera00785
Organism: Prodigiosinella confusarubida ATCC 39006 (Prokaryotes > Bacteria > Enterobacteria > Prodigiosinella)
Derived from the reference map by orthology, which does not show that the pathway is active here.
Class: Metabolism > Metabolism of cofactors and vitamins

Pyruvate oxidation, pyruvate => acetyl-CoA (module M00307, complete in this genome)
1) Pyruvate + Thiamin diphosphate => 2-(alpha-Hydroxyethyl)thiamine diphosphate. Pyruvate + Thiamin diphosphate <=> 2-(alpha-Hydroxyethyl)thiamine diphosphate + CO2 (R00014, EC 1.2.4.1). Catalysed by pyruvate dehydrogenase E1 component: aceE (Ser39006_006290).
2) 2-(alpha-Hydroxyethyl)thiamine diphosphate + Enzyme N6-(lipoyl)lysine <=> [Dihydrolipoyllysine-residue acetyltransferase] S-acetyldihydrolipoyllysine + Thiamin diphosphate (R03270, EC 1.2.4.1). Catalysed by pyruvate dehydrogenase E1 component: aceE.
3) [Dihydrolipoyllysine-residue acetyltransferase] S-acetyldihydrolipoyllysine => Acetyl-CoA + Enzyme N6-(dihydrolipoyl)lysine. Acetyl-CoA + Enzyme N6-(dihydrolipoyl)lysine <=> CoA + [Dihydrolipoyllysine-residue acetyltransferase] S-acetyldihydrolipoyllysine (R02569, EC 2.3.1.12). Catalysed by pyruvate dehydrogenase E2 component (dihydrolipoyllysine-residue acetyltransferase): aceF (Ser39006_006295), Ser39006_022430.
Alternative to steps 1-3: Pyruvate => Acetyl-CoA. Pyruvate + CoA + NAD+ <=> Acetyl-CoA + CO2 + NADH + H+ (R00209, EC 1.2.1.104). Catalysed by pyruvate dehydrogenase E1 component: aceE; dihydrolipoyl dehydrogenase: lpdA (Ser39006_006300); pyruvate dehydrogenase E2 component (dihydrolipoyllysine-residue acetyltransferase): aceF, Ser39006_022430. Alternatively: 2 Reduced ferredoxin + Acetyl-CoA + CO2 + 2 H+ <=> 2 Oxidized ferredoxin + Pyruvate + CoA (R01196, EC 1.2.7.1). Catalysed by pyruvate-ferredoxin/flavodoxin oxidoreductase: nifJ (Ser39006_005325), nifJ (Ser39006_015455), nifJ (Ser39006_021415). Alternatively: Pyruvate + CoA + Oxidized flavodoxin <=> Acetyl-CoA + CO2 + Reduced flavodoxin (R10866, EC 1.2.8.1). Catalysed by pyruvate-ferredoxin/flavodoxin oxidoreductase: nifJ.
4) Enzyme N6-(dihydrolipoyl)lysine <=> Enzyme N6-(lipoyl)lysine. Enzyme N6-(dihydrolipoyl)lysine + NAD+ <=> Enzyme N6-(lipoyl)lysine + NADH + H+ (R07618, EC 1.8.1.4). Catalysed by dihydrolipoyl dehydrogenase: lpdA.

Lipoic acid biosynthesis, plants and bacteria, octanoyl-ACP => dihydrolipoyl-E2/H (module M00881, complete in this genome)
1) Octanoyl-[acp] => [Lipoyl-carrier protein E2]-N6-octanoyl-L-lysine. Octanoyl-[acp] + Lipoyl-carrier protein E2 <=> [Lipoyl-carrier protein E2]-N6-octanoyl-L-lysine + Acyl-carrier protein (R12427, EC 2.3.1.181). Catalysed by lipoyl(octanoyl) transferase: Ser39006_018400.
2) [Lipoyl-carrier protein E2]-N6-octanoyl-L-lysine => Enzyme N6-(dihydrolipoyl)lysine. [Lipoyl-carrier protein E2]-N6-octanoyl-L-lysine + [Fe-S] cluster scaffold protein carrying a [4Fe-4S]2+ cluster + 2 S-Adenosyl-L-methionine + 2 Reduced [2Fe-2S] ferredoxin + 8 H+ <=> Enzyme N6-(dihydrolipoyl)lysine + [Fe-S] cluster scaffold protein + 2 Hydrogen sulfide + 4 Fe2+ + 2 L-Methionine + 2 5'-Deoxyadenosine + 2 Oxidized [2Fe-2S] ferredoxin (R12423, EC 2.8.1.8). Catalysed by lipoyl synthase: lipA (Ser39006_018405).
3) From the substrate of step 1: Octanoyl-[acp] => [Glycine cleavage system H]-N6-octanoyl-L-lysine. Octanoyl-[acp] + Glycine cleavage system H <=> [Glycine cleavage system H]-N6-octanoyl-L-lysine + Acyl-carrier protein (R12428, EC 2.3.1.181). Catalysed by lipoyl(octanoyl) transferase: Ser39006_018400.
4) [Glycine cleavage system H]-N6-octanoyl-L-lysine => Dihydrolipoylprotein. [Glycine cleavage system H]-N6-octanoyl-L-lysine + [Fe-S] cluster scaffold protein carrying a [4Fe-4S]2+ cluster + 2 S-Adenosyl-L-methionine + 2 Reduced [2Fe-2S] ferredoxin + 8 H+ <=> Dihydrolipoylprotein + [Fe-S] cluster scaffold protein + 2 Hydrogen sulfide + 4 Fe2+ + 2 L-Methionine + 2 5'-Deoxyadenosine + 2 Oxidized [2Fe-2S] ferredoxin (R12424, EC 2.8.1.8). Catalysed by lipoyl synthase: lipA.

Glycine cleavage system (module M00621, complete in this genome)
1) Glycine + Lipoylprotein <=> [Protein]-S8-aminomethyldihydrolipoyllysine + CO2 (R03425, EC 1.4.4.2). Catalysed by glycine cleavage system P protein (glycine dehydrogenase): Ser39006_021785.
2) [Protein]-S8-aminomethyldihydrolipoyllysine + Tetrahydrofolate <=> Dihydrolipoylprotein + 5,10-Methylenetetrahydrofolate + Ammonia (R04125, EC 2.1.2.10). Catalysed by glycine cleavage system T protein (aminomethyltransferase): gcvT (Ser39006_021795).
3) Dihydrolipoylprotein <=> Lipoylprotein. Dihydrolipoylprotein + NAD+ <=> Lipoylprotein + NADH + H+ (R03815, EC 1.8.1.4). Catalysed by dihydrolipoyl dehydrogenase: lpdA.
4) From the substrate of step 2: Glycine + Tetrahydrofolate => Ammonia + 5,10-Methylenetetrahydrofolate. Glycine + Tetrahydrofolate + NAD+ <=> 5,10-Methylenetetrahydrofolate + Ammonia + CO2 + NADH + H+ (R01221, EC 1.4.1.27). Catalysed by glycine cleavage system P protein (glycine dehydrogenase): Ser39006_021785; dihydrolipoyl dehydrogenase: lpdA; glycine cleavage system T protein (aminomethyltransferase): gcvT; glycine cleavage system H protein: gcvH (Ser39006_021790).

Further reactions
2-Oxoglutarate + Thiamin diphosphate => 3-Carboxy-1-hydroxypropyl-ThPP. 2-Oxoglutarate + Thiamin diphosphate <=> 3-Carboxy-1-hydroxypropyl-ThPP + CO2 (R00621, EC 1.2.4.2). Catalysed by 2-oxoglutarate dehydrogenase E1 component: Ser39006_018095.
3-Carboxy-1-hydroxypropyl-ThPP + Enzyme N6-(lipoyl)lysine <=> [Dihydrolipoyllysine-residue succinyltransferase] S-succinyldihydrolipoyllysine + Thiamin diphosphate (R03316, EC 1.2.4.2). Catalysed by 2-oxoglutarate dehydrogenase E1 component: Ser39006_018095.
[Dihydrolipoyllysine-residue succinyltransferase] S-glutaryldihydrolipoyllysine => Enzyme N6-(dihydrolipoyl)lysine + Glutaryl-CoA. Glutaryl-CoA + Enzyme N6-(dihydrolipoyl)lysine <=> CoA + [Dihydrolipoyllysine-residue succinyltransferase] S-glutaryldihydrolipoyllysine (R02571, EC 2.3.1.61). Catalysed by 2-oxoglutarate dehydrogenase E2 component (dihydrolipoamide succinyltransferase): Ser39006_018090.
[Dihydrolipoyllysine-residue succinyltransferase] S-succinyldihydrolipoyllysine => Succinyl-CoA + Enzyme N6-(dihydrolipoyl)lysine. Succinyl-CoA + Enzyme N6-(dihydrolipoyl)lysine <=> CoA + [Dihydrolipoyllysine-residue succinyltransferase] S-succinyldihydrolipoyllysine (R02570, EC 2.3.1.61). Catalysed by 2-oxoglutarate dehydrogenase E2 component (dihydrolipoamide succinyltransferase): Ser39006_018090.
(R)-Lipoate => Lipoyl-AMP. ATP + (R)-Lipoate <=> Diphosphate + Lipoyl-AMP (R07770, EC 6.3.1.20). Catalysed by lipoate---protein ligase: lplA (Ser39006_011950).
Octanoic acid => [Lipoyl-carrier protein E2]-N6-octanoyl-L-lysine. ATP + Octanoic acid + Lipoyl-carrier protein E2 <=> [Lipoyl-carrier protein E2]-N6-octanoyl-L-lysine + AMP + Diphosphate (R12429, EC 6.3.1.20). Catalysed by lipoate---protein ligase: lplA.
(R)-Lipoate => Lipoylprotein. ATP + (R)-Lipoate + Glycine cleavage system H <=> Lipoylprotein + AMP + Diphosphate (R12433, EC 6.3.1.20). Catalysed by lipoate---protein ligase: lplA.
Dihydrolipoate => Dihydrolipoyl-AMP. ATP + Dihydrolipoate <=> Dihydrolipoyl-AMP + Diphosphate (R12434). Catalysed by lipoate---protein ligase: lplA.
(R)-Lipoate => Enzyme N6-(lipoyl)lysine. ATP + (R)-Lipoate + Lipoyl-carrier protein E2 <=> Enzyme N6-(lipoyl)lysine + AMP + Diphosphate (R12449, EC 6.3.1.20). Catalysed by lipoate---protein ligase: lplA.

Modules complete in this genome
Glycine cleavage system (M00621)
Pyruvate oxidation, pyruvate => acetyl-CoA (M00307)
Lipoic acid biosynthesis, plants and bacteria, octanoyl-ACP => dihydrolipoyl-E2/H (M00881)
